Lysine biosynthesis in unclassified Oscillospiraceae (metagenomic species pangenome msp_0932)
Subsystem of Gut microbiome atlas model msp_0932, a genome-scale metabolic model of unclassified Oscillospiraceae (metagenomic species pangenome msp_0932). It holds 11 reactions.
The model file names no subsystems; reactions are grouped by the subsystem or pathway that their identifiers have in BiGG, VMH, KEGG or MetaCyc, so a group may be only a fragment of its pathway.

- 2-Oxoglutarate + L-2-Aminoadipate <=> L-Glutamate + 2-Oxoadipate in the cytosol. L-2-Aminoadipate:2-oxoglutarate aminotransferase (EC 2.6.1.39), no gene assigned.
- 2-Oxoglutarate + N-acetyl-LL-2,6-diaminopimelate <=> L-Glutamate + L-2-Acetamido-6-oxopimelate in the cytosol. Acetyl-L,L-diaminopimelate aminotransferase (EC 2.6.1.-), no gene assigned.
- 2-Oxoglutarate + N-Succinyl-L-2,6-diaminopimelate <=> L-Glutamate + N-Succinyl-L-2-amino-6-oxopimelate in the cytosol. N-Succinyl-L-2,6-diaminoheptanedioate:2-ocoglytarate (EC 2.6.1.17), no gene assigned.
- H2O + Acetyl-CoA + tetrahydrodipicolinate <=> CoA + L-2-Acetamido-6-oxopimelate in the cytosol. Acetyl-CoA:L-2,3,4,5-tetrahydrodipicolinate N2-acetyltransferase (EC 2.3.1.89), no gene assigned.
- H2O + N-acetyl-LL-2,6-diaminopimelate => Acetate + LL-2,6-Diaminopimelate in the cytosol. N6-Acetyl-LL-2,6-diaminoheptanedioate amidohydrolase (EC 3.5.1.47), no gene assigned.
- LL-2,6-Diaminopimelate <=> meso-2,6-Diaminopimelate in the cytosol. LL-2,6-Diaminoheptanedioate 2-epimerase (EC 5.1.1.7), no gene assigned.
- ATP + meso-2,6-Diaminopimelate + UDP-N-acetylmuramoyl-L-alanyl-D-glutamate => ADP + Phosphate + H+ + UDP-N-acetylmuramoyl-L-alanyl-D-gamma-glutamyl-meso-2-6-diaminopimelate in the cytosol. UDP-N-acetylmuramoyl-L-alanyl-D-glutamate:meso-2,6- (EC 6.3.2.13), no gene assigned.
- ATP + Ala-Ala + UDP-N-acetylmuramoyl-L-alanyl-D-gamma-glutamyl-meso-2-6-diaminopimelate => ADP + Phosphate + H+ + UDP-N-acetylmuramoyl-L-alanyl-D-glutamyl-6-carboxy-L-lysyl-D-alanyl- D-alanine in the cytosol. UDP-N-acetylmuramoyl-L-alanyl-D-glutamyl-meso-2,6- (EC 6.3.2.10, 6.3.2.15), no gene assigned.
- 2-Oxoglutarate + LL-2,6-Diaminopimelate => H2O + L-Glutamate + H+ + tetrahydrodipicolinate in the cytosol. LL-2,6-diaminoheptanedioate:2-oxoglutarate aminotransferase (EC 2.6.1.83), no gene assigned.
- NAD + tetrahydrodipicolinate <=> NADH + H+ + Dihydrodipicolinate in the cytosol. 2,3,4,5-Tetrahydrodipicolinate:NAD+ oxidoreductase (EC 1.3.1.26), no gene assigned.
- NADP + tetrahydrodipicolinate <=> NADPH + H+ + Dihydrodipicolinate in the cytosol. 2,3,4,5-Tetrahydrodipicolinate:NADP+ oxidoreductase (EC 1.3.1.26), no gene assigned.